Organism: Methylovirgula ligni BW863, genome GCF_004135935.1 (Alphaproteobacteria); 3 of 5 orthologous groups of one pathway present.

- GcvT, Glycine cleavage system protein T (aminomethyltransferase) (COG0404; EC 2.1.2.10): CWB41_RS11270 (WP_115836636.1, 378 aa), CWB41_RS16025 (WP_115836006.1, 989 aa)
- GcvH, Glycine cleavage system protein H (lipoate-binding) (COG0509): CWB41_RS04070 (WP_115837170.1, 123 aa)
- Lpd, Dihydrolipoyl dehydrogenase (COG1249; EC 1.8.1.4): CWB41_RS00775 (WP_115835867.1, 475 aa), CWB41_RS04225 (WP_129396394.1, 480 aa), CWB41_RS06210 (WP_115835090.1, 465 aa), CWB41_RS08710 (WP_115834663.1, 465 aa), CWB41_RS14275 (WP_129396512.1, 480 aa)
Not found in this genome: GcvP1 (COG0403), GcvP2 (COG1003)

Pathway or system: Glycine cleavage.
